Organism: Niallia endozanthoxylica. Proteins placed by automatic annotation (unreviewed entries).

Sub-pathway: UMP from uracil
Step 1 of 1: uracil phosphoribosyltransferase (EC 2.4.2.9). Genes: upp (F4V44_05250, A0A5J5HZ56)
  UMP + diphosphate = 5-phospho-alpha-D-ribose 1-diphosphate + uracil [RHEA:13017]

Pathway: UMP biosynthesis via salvage pathway (pyrimidine metabolism) in Niallia endozanthoxylica.
